Alanine and Aspartate Metabolism in Cobetia marina JCM 21022
Subsystem of EMBL GEMs Cobetia marina JCM 21022, a genome-scale metabolic model of Cobetia marina JCM 21022. It holds 10 reactions and 14 genes.
The model file names no subsystems; reactions are grouped by the subsystem or pathway that their identifiers have in BiGG, VMH, KEGG or MetaCyc, so a group may be only a fragment of its pathway.

1. Alanine racemase, EC 5.1.1.1
   L-Alanine <-> D-Alanine  (cytosol)
   Genes: alr

2. D-Amino acid dehydrogenase, EC 1.4.99.1
   D-Alanine + FAD + H2O -> FADH2 + Ammonium + Pyruvate  (cytosol)
   Genes: BFX80_RS05120

3. L-alanine transaminase, EC 2.6.1.2
   2-Oxoglutarate + L-Alanine <-> L-Glutamate + Pyruvate  (cytosol)
   Genes: BFX80_RS03405 or BFX80_RS16715

4. Aspartate transaminase, EC 2.6.1.1
   2-Oxoglutarate + L-Aspartate <-> L-Glutamate + Oxaloacetate  (cytosol)
   Genes: BFX80_RS05135 or pdxR or BFX80_RS10385 or BFX80_RS11300 or BFX80_RS16715

5. Aspartate semialdehyde dehydrogenase  irreversible, EC 1.2.1.11
   4-Phospho-L-aspartate + H+ + NADPH -> L-Aspartate 4-semialdehyde + NADP+ + Phosphate  (cytosol)
   Genes: asd

6. L-asparaginase, EC 3.5.1.38
   L-Asparagine + H2O -> L-Aspartate + Ammonium  (periplasm)
   Genes: BFX80_RS12800 or WP_084209729.1

7. L-asparaginase, EC 3.5.1.38
   L-Asparagine + H2O -> L-Aspartate + Ammonium  (cytosol)
   Genes: BFX80_RS12800

8. Asparagine synthase (glutamine-hydrolysing), EC 6.3.5.4
   L-Aspartate + ATP + L-Glutamine + H2O -> AMP + L-Asparagine + L-Glutamate + H+ + Diphosphate  (cytosol)
   Genes: BFX80_RS10615

9. L-aspartate oxidase, EC 1.4.3.2
   L-Aspartate + H2O + O2 -> Hydrogen peroxide + Ammonium + Oxaloacetate  (cytosol)
   Genes: nadB

10. L-aspartase, EC 4.3.1.1
   L-Aspartate -> Fumarate + Ammonium  (cytosol)
   Genes: BFX80_RS09550